EMBL GEMs Desulfovibrio putealis DSM 16056: Nucleotide Salvage Pathway
Organism: Desulfovibrio putealis DSM 16056
83 reactions and 64 genes.
The model file names no subsystems; reactions are grouped by the subsystem or pathway that their identifiers have in BiGG, VMH, KEGG or MetaCyc, so a group may be only a fragment of its pathway.

reaction | equation | compartment | EC | gene rule | PMID
Adenylate cyclase | ATP -> CAMP + Diphosphate | cytosol | 4.6.1.1 | WP_027190207.1 or WP_051272644.1 or WP_084502199.1 | -
3',5'-cyclic-nucleotide phosphodiesterase | CAMP + H2O -> AMP + H+ | cytosol | 3.1.4.53 | WP_051272423.1 | -
Ap4A synthetase | 2 ATP + H+ -> P1,P4-Bis(5'-adenosyl) tetraphosphate + Diphosphate | cytosol | 2.7.7 | WP_027191672.1 | -
Ap4A hydrolase | P1,P4-Bis(5'-adenosyl) tetraphosphate + H2O -> 2 ADP + 2 H+ | cytosol | 3.6.1.41 | WP_027192111.1 | -
ATP amine hydrolysis (spontaneous) | ATP + H+ + H2O -> ITP + Ammonium | cytosol | 3.5.4.18 | none (spontaneous) | -
Nucleoside triphosphate pyrophosphorylase (itp) | H2O + ITP -> H+ + IMP + Diphosphate | cytosol | 3.6.1.8 | WP_084502005.1 | -
Cytosine deaminase | Cytosine + H+ + H2O -> Ammonium + Uracil | cytosol | 3.5.4.1 | WP_051271763.1 | -
Deoxyuridine phosphorylase | Deoxyuridine + Phosphate <-> 2-Deoxy-D-ribose 1-phosphate + Uracil | cytosol | 2.4.2.4 | - | -
Purine-nucleoside phosphorylase (Deoxyadenosine) | Deoxyadenosine + Phosphate <-> 2-Deoxy-D-ribose 1-phosphate + Adenine | cytosol | 2.4.2.1 | WP_027190933.1 | -
Purine-nucleoside phosphorylase (Deoxyguanosine) | Deoxyguanosine + Phosphate <-> 2-Deoxy-D-ribose 1-phosphate + Guanine | cytosol | 2.4.2.4 | WP_027190933.1 | -
Purine-nucleoside phosphorylase (Deoxyinosine) | Deoxyinosine + Phosphate <-> 2-Deoxy-D-ribose 1-phosphate + Hypoxanthine | cytosol | 2.4.2.4 | WP_027190933.1 | -
Hypoxanthine dehydrogenase | H2O + Hypoxanthine + NAD+ -> H+ + NADH + Xanthine | cytosol | 1.17.1.4 | WP_027192644.1 or WP_027192690.1 or WP_051272491.1 or (WP_027191779.1 and WP_027191780.1 and WP_027191781.1) | -
Purine-nucleoside phosphorylase (Xanthosine) | Phosphate + Xanthosine <-> Alpha-D-Ribose 1-phosphate + Xanthine | cytosol | 2.4.2.1 | WP_027190933.1 | -
Purine-nucleoside phosphorylase (Adenosine) | Adenosine + Phosphate <-> Adenine + Alpha-D-Ribose 1-phosphate | cytosol | 2.4.2.1 | WP_027190933.1 | -
Adenine deaminase | Adenine + H+ + H2O -> Hypoxanthine + Ammonium | cytosol | 3.5.4.2 | WP_027190008.1 | -
Hypoxanthine phosphoribosyltransferase (Hypoxanthine) | Hypoxanthine + 5-Phospho-alpha-D-ribose 1-diphosphate -> IMP + Diphosphate | cytosol | 2.4.2.8 | WP_027191756.1 or WP_051272145.1 | -
Purine-nucleoside phosphorylase (Inosine) | Inosine + Phosphate <-> Hypoxanthine + Alpha-D-Ribose 1-phosphate | cytosol | 2.4.2.15 | WP_027190933.1 | -
Purine-nucleoside phosphorylase (Guanosine) | Guanosine + Phosphate <-> Guanine + Alpha-D-Ribose 1-phosphate | cytosol | 2.4.2.15 | WP_027190933.1 | -
Guanine deaminase | Guanine + H+ + H2O -> Ammonium + Xanthine | cytosol | 3.5.4.3 | WP_027192041.1 or WP_084502615.1 | -
Xanthine dehydrogenase | H2O + NAD+ + Xanthine -> H+ + NADH + Urate | cytosol | 1.17.1.4 | WP_027192644.1 or WP_027192690.1 or WP_051272491.1 or (WP_027191779.1 and WP_027191780.1 and WP_027191781.1) | -
Xanthine phosphoribosyltransferase | 5-Phospho-alpha-D-ribose 1-diphosphate + Xanthine -> Diphosphate + Xanthosine 5'-phosphate | cytosol | 2.4.2.8 | WP_027191756.1 or WP_051272145.1 | -
5'-nucleotidase (XMP) | H2O + Xanthosine 5'-phosphate -> Phosphate + Xanthosine | cytosol | 3.1.3.5 | WP_027191090.1 | -
Guanine phosphoribosyltransferase | Guanine + 5-Phospho-alpha-D-ribose 1-diphosphate -> GMP + Diphosphate | cytosol | 2.4.2.8 | WP_027189991.1 or WP_027191756.1 or WP_051272145.1 | -
Guanylate kinase (GMP:ATP) | ATP + GMP <-> ADP + GDP | cytosol | 2.7.4.8 | WP_027191640.1 | -
5'-nucleotidase (GMP) | GMP + H2O -> Guanosine + Phosphate | cytosol | 3.1.3.5 | WP_027191090.1 | -
Pyrimidine-nucleoside phosphorylase (uracil) | Phosphate + Uridine <-> Alpha-D-Ribose 1-phosphate + Uracil | cytosol | 2.4.2.3 | - | -
Uracil phosphoribosyltransferase | 5-Phospho-alpha-D-ribose 1-diphosphate + Uracil -> Diphosphate + UMP | cytosol | 2.4.2.9 | WP_027191526.1 or WP_027191764.1 | -
5'-nucleotidase (UMP) | H2O + UMP -> Phosphate + Uridine | cytosol | 3.1.3.5 | WP_027190761.1 or WP_027191090.1 | -
UMP kinase | ATP + UMP <-> ADP + UDP | cytosol | 2.7.4.4 | WP_027190371.1 or WP_043646891.1 | -
Adenine phosphoribosyltransferase | Adenine + 5-Phospho-alpha-D-ribose 1-diphosphate -> AMP + Diphosphate | cytosol | 2.4.2.8 | WP_027189991.1 or WP_051272145.1 | -
Cytidylate kinase (CMP) | ATP + CMP <-> ADP + CDP | cytosol | 2.7.4.25 | WP_043646891.1 | -
Nucleoside-diphosphate kinase (ATP:CDP) | ATP + CDP <-> ADP + CTP | cytosol | 2.7.4.6 | WP_027192529.1 | -
Nucleoside triphosphate pyrophosphorylase (ctp) | CTP + H2O -> CMP + H+ + Diphosphate | cytosol | 3.6.1.8 | WP_027191729.1 or WP_027191744.1 or WP_027192414.1 | -
Ribonucleoside triphosphate reductase  CTP | CTP + Reduced thioredoxin -> DCTP + H2O + Oxidized thioredoxin | cytosol | 1.17.4.2 | WP_027190404.1 | -
Nucleoside-diphosphate kinase (ATP:dCDP) | ATP + DCDP <-> ADP + DCTP | cytosol | 2.7.4.6 | WP_027192529.1 | -
Nucleoside triphosphate pyrophosphorylase (dctp) | DCTP + H2O -> DCMP + H+ + Diphosphate | cytosol | 3.6.1.65 | WP_027191729.1 or WP_027191744.1 or WP_027192414.1 | -
Cytidylate kinase (dCMP) | ATP + DCMP <-> ADP + DCDP | cytosol | 2.7.4.25 | WP_043646891.1 | -
5'-nucleotidase (dCMP) | DCMP + H2O -> Deoxycytidine + Phosphate | cytosol | 3.1.3.89 | WP_027191090.1 | -
Pyruvate kinase(4) | CDP + H+ + Phosphoenolpyruvate -> CTP + Pyruvate | cytosol | 2.7.1.40 | WP_027190482.1 | -
Ribonucleoside-diphosphate reductase (CDP) | CDP + Reduced thioredoxin -> DCDP + H2O + Oxidized thioredoxin | cytosol | 1.17.4.1 | WP_027189918.1 or WP_027191158.1 or WP_027192409.1 | -
Diguanylate cyclase | 2 GTP -> 2 Diphosphate + Cyclic diguanosine monophosphate | cytosol | - | WP_027190408.1 or WP_027190691.1 or WP_027190698.1 or WP_027191604.1 or WP_027191653.1 or WP_027191842.1 or WP_027192527.1 or WP_051271277.1 or WP_051271316.1 or WP_051271520.1 or WP_051272404.1 or WP_051272483.1 or WP_051272547.1 or WP_084502055.1 or WP_084502254.1 or WP_084502300.1 or WP_084502394.1 or WP_084502584.1 | -
GTP amine hydrolysis (spontaneous) | GTP + H+ + H2O -> Ammonium + XTP | cytosol | - | none (spontaneous) | -
Nucleoside triphosphate pyrophosphorylase (xtp) | H2O + XTP -> H+ + Diphosphate + Xanthosine 5'-phosphate | cytosol | 3.6.1.66 | WP_084502005.1 | -
Guanylate cyclase | GTP -> 3',5'-Cyclic GMP + Diphosphate | cytosol | 4.6.1.2 | WP_051272644.1 | -
3',5'-cyclic-nucleotide phosphodiesterase | 3',5'-Cyclic GMP + H2O -> GMP + H+ | cytosol | 3.1.4.35 | WP_051272423.1 | -
Linear diguanylate phosphodiesterase | H2O + 5-Phosphoguanylyl(3->5)guanosine -> 2 GMP + H+ | cytosol | - | - | -
Nucleoside-diphosphate kinase (ATP:GDP) | ATP + GDP <-> ADP + GTP | cytosol | 2.7.4.6 | WP_027192529.1 | -
Nucleoside-diphosphate kinase (ATP:UDP) | ATP + UDP <-> ADP + UTP | cytosol | 2.7.4.6 | WP_027192529.1 | -
Nucleoside triphosphate pyrophosphorylase (utp) | H2O + UTP -> H+ + Diphosphate + UMP | cytosol | 3.6.1.8 | WP_027192414.1 | -
Ribonucleoside triphosphate reductase  UTP | Reduced thioredoxin + UTP -> DUTP + H2O + Oxidized thioredoxin | cytosol | 1.17.4.2 | WP_027190404.1 | -
DUTP diphosphatase | DUTP + H2O -> DUMP + H+ + Diphosphate | cytosol | 3.6.1.23 | WP_043644887.1 | -
5'-nucleotidase (dUMP) | DUMP + H2O -> Deoxyuridine + Phosphate | cytosol | 3.1.3.89 | WP_027190761.1 or WP_027191090.1 | -
Deoxyuridine kinase (ATP:Deoxyuridine) | ATP + Deoxyuridine -> ADP + DUMP + H+ | cytosol | 2.7.1.21 | WP_027191678.1 | -
Thymidylate synthase | DUMP + 5,10-Methylenetetrahydrofolate -> 7,8-Dihydrofolate + DTMP | cytosol | 2.1.1.45 | WP_027190668.1 or WP_027191813.1 | -
DTMP kinase | ATP + DTMP <-> ADP + DTDP | cytosol | 2.7.4.9 | WP_027192483.1 | -
Nucleoside-diphosphate kinase (ATP:dTDP) | ATP + DTDP <-> ADP + DTTP | cytosol | 2.7.4.6 | WP_027192529.1 | -
Nucleoside triphosphate pyrophosphorylase (dttp) | DTTP + H2O -> DTMP + H+ + Diphosphate | cytosol | 3.6.1.19 | WP_027192414.1 | -
5'-nucleotidase (dTMP) | DTMP + H2O -> Phosphate + Thymidine | cytosol | 3.1.3.89 | WP_027190761.1 or WP_027191090.1 | -
Thymidine kinase (ATP:thymidine) | ATP + Thymidine -> ADP + DTMP + H+ | cytosol | 2.7.1.21 | WP_027191678.1 | -
Uridylate kinase (dUMP) | ATP + DUMP <-> ADP + DUDP | cytosol | 2.7.4.9 | WP_027190371.1 | -
Nucleoside-diphosphate kinase (ATP:dUDP) | ATP + DUDP <-> ADP + DUTP | cytosol | 2.7.4.6 | WP_027192529.1 | -
Nicotinate-nucleotide adenylyltransferase | ATP + H+ + Nicotinate D-ribonucleotide <-> Deamino-NAD+ + Diphosphate | cytosol | 2.7.7.18 | WP_027190184.1 | -
5'-nucleotidase (CMP) | CMP + H2O -> Cytidine + Phosphate | cytosol | 3.1.3.91 | WP_027191090.1 or WP_027192024.1 | -
5'-nucleotidase (AMP) | AMP + H2O -> Adenosine + Phosphate | cytosol | 3.1.3.5 | WP_027191090.1 or WP_027192024.1 | -
Adenosine kinase | Adenosine + ATP -> ADP + AMP + H+ | cytosol | 2.7.1.74 | WP_027192518.1 | -
Nucleoside triphosphate pyrophosphorylase (gtp) | GTP + H2O -> GMP + H+ + Diphosphate | cytosol | 3.6.1.8 | WP_027191729.1 or WP_027192414.1 | -
Nucleoside triphosphate pyrophosphorylase (atp) | ATP + H2O -> AMP + H+ + Diphosphate | cytosol | 3.6.1.8 | WP_027192414.1 | -
Pyruvate kinase(2) | H+ + Phosphoenolpyruvate + UDP -> Pyruvate + UTP | cytosol | 2.7.1.40 | WP_027190482.1 | -
Pyruvate kinase(3) | GDP + H+ + Phosphoenolpyruvate -> GTP + Pyruvate | cytosol | 2.7.1.40 | WP_027190482.1 | -
Ribonucleoside-diphosphate reductase (ADP) | ADP + Reduced thioredoxin -> DADP + H2O + Oxidized thioredoxin | cytosol | 1.17.4.1 | WP_027189918.1 or WP_027191158.1 or WP_027192409.1 | -
Deoxyadenylate kinase | ATP + DAMP <-> ADP + DADP | cytosol | 2.7.4.3 | WP_043645279.1 | -
Nucleoside-diphosphate kinase (ATP:dADP) | ATP + DADP <-> ADP + DATP | cytosol | 2.7.4.6 | WP_027192529.1 | -
Nucleoside triphosphate pyrophosphorylase (datp) | DATP + H2O -> DAMP + H+ + Diphosphate | cytosol | 3.6.1.19 | WP_027192414.1 | -
5'-nucleotidase (dAMP) | DAMP + H2O -> Deoxyadenosine + Phosphate | cytosol | 3.1.3.89 | WP_027191090.1 | -
Deoxyadenosine deaminase | Deoxyadenosine + H+ + H2O -> Deoxyinosine + Ammonium | cytosol | 3.5.4.4 | - | -
Ribonucleoside-diphosphate reductase (GDP) | GDP + Reduced thioredoxin -> DGDP + H2O + Oxidized thioredoxin | cytosol | 1.17.4.1 | WP_027189918.1 or WP_027191158.1 or WP_027192409.1 | -
Deoxyguanylate kinase (dGMP:ATP) | ATP + DGMP <-> ADP + DGDP | cytosol | 2.7.4.8 | WP_027191640.1 | -
Nucleoside-diphosphate kinase (ATP:dGDP) | ATP + DGDP <-> ADP + DGTP | cytosol | 2.7.4.6 | WP_027192529.1 | -
Nucleoside triphosphate pyrophosphorylase (dgtp) | DGTP + H2O -> DGMP + H+ + Diphosphate | cytosol | 3.6.1.19 | WP_027191729.1 or WP_027192414.1 | -
5'-nucleotidase (dGMP) | DGMP + H2O -> Deoxyguanosine + Phosphate | cytosol | 3.1.3.89 | WP_027191090.1 | -
Ribonucleoside-diphosphate reductase (UDP) | Reduced thioredoxin + UDP -> DUDP + H2O + Oxidized thioredoxin | cytosol | 1.17.4.1 | WP_027189918.1 or WP_027191158.1 or WP_027192409.1 | -
Ribonucleoside triphosphate reductase  ATP | ATP + Reduced thioredoxin -> DATP + H2O + Oxidized thioredoxin | cytosol | 1.17.4.2 | WP_027190404.1 | -
Ribonucleoside triphosphate reductase  GTP | GTP + Reduced thioredoxin -> DGTP + H2O + Oxidized thioredoxin | cytosol | 1.17.4.2 | WP_027190404.1 | -

Genes: WP_027190008.1, WP_027190207.1, WP_051272644.1, WP_084502199.1, WP_027192518.1, WP_027189991.1, WP_051272145.1, WP_027192111.1, WP_027191672.1, WP_051271763.1, WP_043646891.1, WP_043645279.1, WP_027191640.1, WP_027190408.1, WP_027190691.1, WP_027190698.1, WP_027191604.1, WP_027191653.1, WP_027191842.1, WP_027192527.1, WP_051271277.1, WP_051271316.1, WP_051271520.1, WP_051272404.1, WP_051272483.1, WP_051272547.1, WP_084502055.1, WP_084502254.1, WP_084502300.1, WP_084502394.1, WP_084502584.1, WP_027192483.1, WP_027191678.1, WP_043644887.1, WP_027192041.1, WP_084502615.1, WP_027191756.1, WP_027192644.1, WP_027192690.1, WP_051272491.1, WP_027191779.1, WP_027191780.1, WP_027191781.1, WP_027192529.1, WP_027190184.1, WP_027190761.1, WP_027191090.1, WP_027192024.1, WP_027191729.1, WP_027192414.1, WP_084502005.1, WP_027191744.1, WP_051272423.1, WP_027190933.1, WP_027190482.1, WP_027189918.1, WP_027191158.1, WP_027192409.1, WP_027190404.1, WP_027190668.1, WP_027191813.1, WP_027190371.1, WP_027191526.1, WP_027191764.1